Alanine and Aspartate Metabolism in Croceicoccus naphthovorans PQ 2
Subsystem of EMBL GEMs Croceicoccus naphthovorans PQ 2, a genome-scale metabolic model of Croceicoccus naphthovorans PQ 2. It holds 8 reactions and 8 genes.
The model file names no subsystems; reactions are grouped by the subsystem or pathway that their identifiers have in BiGG, VMH, KEGG or MetaCyc, so a group may be only a fragment of its pathway.

reaction | equation | compartment | EC | gene rule | PMID
ALAR: Alanine racemase | L-Alanine <-> D-Alanine | cytosol | 5.1.1.1 | WP_047820700.1 | -
ALATA_L: L-alanine transaminase | 2-Oxoglutarate + L-Alanine <-> L-Glutamate + Pyruvate | cytosol | 2.6.1.2 | WP_047819613.1 | -
ASPTA: Aspartate transaminase | 2-Oxoglutarate + L-Aspartate <-> L-Glutamate + Oxaloacetate | cytosol | 2.6.1.1 | WP_047819511.1 or WP_047820133.1 or WP_082135077.1 | -
ASNNpp: L-asparaginase | L-Asparagine + H2O -> L-Aspartate + Ammonium | periplasm | 3.5.1.38 | WP_047821966.1 | -
ASNN: L-asparaginase | L-Asparagine + H2O -> L-Aspartate + Ammonium | cytosol | 3.5.1.38 | WP_047821966.1 | -
ASNS1: Asparagine synthase (glutamine-hydrolysing) | L-Aspartate + ATP + L-Glutamine + H2O -> AMP + L-Asparagine + L-Glutamate + H+ + Diphosphate | cytosol | 6.3.5.4 | WP_047821626.1 | -
ASNS2: Asparagine synthetase | L-Aspartate + ATP + Ammonium -> AMP + L-Asparagine + H+ + Diphosphate | cytosol | 6.3.1.1 | WP_047821966.1 | -
ASPO1: L-aspartate oxidase | L-Aspartate + H2O + O2 -> Hydrogen peroxide + Ammonium + Oxaloacetate | cytosol | 1.4.3.2 | WP_047820918.1 | -